Glycerolipid metabolism in Bipolaris sorokiniana
Subsystem of Bipolaris sorokiniana Step 82 post secure gene annotations (JorgeAEP/JorgeEspejel_MasterThesis), a genome-scale metabolic model of Bipolaris sorokiniana. It holds 21 reactions and 60 genes.

reaction | equation | compartment | EC | gene rule | PMID
R00289: UTP:alpha-D-glucose-1-phosphate uridylyltransferase | UTP + D-Glucose 1-phosphate <=> Diphosphate + UDP-glucose | cytosol | 2.7.7.9, 2.7.7.64 | COCSADRAFT_36632 | -
R02239: 1,2-diacyl-sn-glycerol 3-phosphate phosphohydrolase | H2O + Phosphatidate <=> Orthophosphate + 1,2-Diacyl-sn-glycerol | cytosol | 3.1.3.4 | COCSADRAFT_114850 or COCSADRAFT_179122 or COCSADRAFT_39128 or COCSADRAFT_31629 or COCSADRAFT_280921 | -
R02250: triacylglycerol acylhydrolase | H2O + Triacylglycerol <=> Fatty acid + 1,2-Diacyl-sn-glycerol | cytosol | 3.1.1.3 | COCSADRAFT_137300 or COCSADRAFT_192686 or COCSADRAFT_308058 or COCSADRAFT_38350 or COCSADRAFT_176180 or COCSADRAFT_176311 or COCSADRAFT_147100 or COCSADRAFT_344703 or COCSADRAFT_112751 or COCSADRAFT_329074 or COCSADRAFT_203020 or COCSADRAFT_78883 or COCSADRAFT_127308 or COCSADRAFT_71994 or COCSADRAFT_309890 or COCSADRAFT_96381 or COCSADRAFT_39499 or COCSADRAFT_138709 | -
R01351: 1-acylglycerol acylhydrolase | H2O + 1-Acylglycerol <=> Glycerol + Fatty acid | cytosol | 3.1.1.23 | COCSADRAFT_35433 | -
R00841: sn-glycerol-3-phosphate phosphohydrolase | H2O + sn-Glycerol 3-phosphate <=> Orthophosphate + Glycerol | cytosol | 3.1.3.21 | COCSADRAFT_183621 or COCSADRAFT_39251 | -
R00847: ATP:glycerol 3-phosphotransferase | ATP + Glycerol <=> ADP + sn-Glycerol 3-phosphate | cytosol | 2.7.1.30 | COCSADRAFT_156456 | -
R00851: acyl-CoA:sn-glycerol-3-phosphate 1-O-acyltransferase | Acyl-CoA + sn-Glycerol 3-phosphate <=> CoA + 1-Acyl-sn-glycerol 3-phosphate | cytosol | 2.3.1.15 | COCSADRAFT_155694 or COCSADRAFT_80294 | -
R02241: acyl-CoA:1-acyl-sn-glycerol-3-phosphate 2-O-acyltransferase | CoA + Phosphatidate <=> Acyl-CoA + 1-Acyl-sn-glycerol 3-phosphate | cytosol | 2.3.1.51 | COCSADRAFT_190892 or COCSADRAFT_84029 or COCSADRAFT_34293 or COCSADRAFT_188292 or COCSADRAFT_309890 or COCSADRAFT_182087 | -
R02251: acyl-CoA:1,2-diacyl-sn-glycerol O-acyltransferase | CoA + Triacylglycerol <=> Acyl-CoA + 1,2-Diacyl-sn-glycerol | cytosol | 2.3.1.20 | COCSADRAFT_91729 or COCSADRAFT_183068 | -
R03755: acyl-CoA:2-acylglycerol O-acyltransferase | Acyl-CoA + 1-Acylglycerol <=> CoA + 1,2-Diacyl-sn-glycerol | cytosol | 2.3.1.22 | COCSADRAFT_183068 | -
R02687: 1,2-diacyl-sn-glycerol acylhydrolase | H2O + 1,2-Diacyl-sn-glycerol <=> Fatty acid + 1-Acylglycerol | cytosol | 3.1.1.3 | COCSADRAFT_137300 or COCSADRAFT_192686 or COCSADRAFT_308058 or COCSADRAFT_38350 or COCSADRAFT_176180 or COCSADRAFT_176311 or COCSADRAFT_147100 or COCSADRAFT_344703 or COCSADRAFT_112751 or COCSADRAFT_329074 or COCSADRAFT_203020 or COCSADRAFT_78883 or COCSADRAFT_127308 or COCSADRAFT_71994 or COCSADRAFT_309890 or COCSADRAFT_96381 or COCSADRAFT_39499 or COCSADRAFT_138709 | -
R03756: 2,3-dehydroacyl-CoA:2-acylglycerol O-acyltransferase | 2,3-Dehydroacyl-CoA + 1-Acylglycerol <=> CoA + 1,2-Diacyl-sn-glycerol | cytosol | 2.3.1.22 | COCSADRAFT_183068 | -
R05333: phospholipid:1,2-diacyl-sn-glycerol O-acyltransferase | 1,2-Diacyl-sn-glycerol + Phospholipid <=> Triacylglycerol + Lysophospholipid | cytosol | 2.3.1.158 | COCSADRAFT_158418 | -
R11527: 1-acyl-sn-glycerol 3-phosphate phosphohydrolase | H2O + 1-Acyl-sn-glycerol 3-phosphate <=> Orthophosphate + 1-Acylglycerol | cytosol | 3.1.3.2, 3.1.3.106 | COCSADRAFT_85665 or COCSADRAFT_38277 | -
R01036: glycerol:NAD+ oxidoreductase | NAD+ + Glycerol <=> NADH + H+ + D-Glyceraldehyde | cytosol | 1.1.1.21, 1.1.1.72 | COCSADRAFT_190646 or COCSADRAFT_28095 or COCSADRAFT_32054 or COCSADRAFT_41905 or COCSADRAFT_89350 or COCSADRAFT_90781 or COCSADRAFT_238671 | -
R01041: glycerol:NADP+ oxidoreductase | NADP+ + Glycerol <=> NADPH + H+ + D-Glyceraldehyde | cytosol | 1.1.1.2, 1.1.1.21, 1.1.1.72, 1.1.1.372 | COCSADRAFT_190646 or COCSADRAFT_28095 or COCSADRAFT_32054 or COCSADRAFT_41905 or COCSADRAFT_89350 or COCSADRAFT_90781 or COCSADRAFT_238671 | -
R01752: D-glyceraldehyde:NAD+ oxidoreductase | H2O + NAD+ + D-Glyceraldehyde <=> NADH + H+ + D-Glycerate | cytosol | 1.2.1.3 | COCSADRAFT_28936 or COCSADRAFT_159481 or COCSADRAFT_183174 or COCSADRAFT_131194 or COCSADRAFT_39894 or COCSADRAFT_126205 or COCSADRAFT_106262 or COCSADRAFT_151909 or COCSADRAFT_351678 | -
R01514: ATP:(R)-glycerate 3-phosphotransferase | ATP + D-Glycerate <=> ADP + 3-Phospho-D-glycerate | cytosol | 2.7.1.31 | COCSADRAFT_33364 | -
R08572: ATP:(R)-glycerate 2-phosphotransferase | ATP + D-Glycerate <=> ADP + 2-Phospho-D-glycerate | cytosol | 2.7.1.165 | COCSADRAFT_257942 | -
R01039: glycerol:NADP+ 2-oxidoreductase (glycerone-forming) | NADP+ + Glycerol <=> NADPH + H+ + Glycerone | cytosol | 1.1.1.156 | COCSADRAFT_190646 or COCSADRAFT_28095 or COCSADRAFT_32054 or COCSADRAFT_41905 | -
R01011: ATP:glycerone phosphotransferase | ATP + Glycerone <=> ADP + Glycerone phosphate | cytosol | 2.7.1.29 | COCSADRAFT_29733 or COCSADRAFT_141387 | -